# Chromatin organisation > post-translational histone modification > histone arginine methylation > TDRD3-TOP3B methyl-arginine reader complex > topoisomerase component TOP3b

Organism: Durio zibethinus
Source: MapMan bin assignment (PLAZA 5.0)

Genes assigned to this bin (2):
- Duzib212G0489
- Duzib212G0342

Identifier: 12.3.4.3.2
Parent bin: Chromatin organisation > post-translational histone modification > histone arginine methylation > TDRD3-TOP3B methyl-arginine reader complex
